Pathway: Toluene degradation - Mesorhizobium huakuii
KEGG pathway mhua00623
Organism: Mesorhizobium huakuii (Prokaryotes > Bacteria > Alphaproteobacteria > Mesorhizobium)
Derived from the reference map by orthology, which does not show that the pathway is active here.
Class: Metabolism > Xenobiotics biodegradation and metabolism

[Toluene degradation, toluene => benzoate (module M00538, partly present)]
(1) Toluene => Benzyl alcohol. Reaction R02550. No gene is listed for this step.
(2) Benzyl alcohol => Benzaldehyde. Benzyl alcohol + NAD+ <=> Benzaldehyde + NADH + H+ (R01763, EC 1.1.1.90). Catalysed by aryl-alcohol dehydrogenase: MCHK_10755, MCHK_8196.
(3) Benzaldehyde => Benzoate. Benzaldehyde + NAD+ + H2O <=> Benzoate + NADH + H+ (R01419, EC 1.2.1.28). Catalysed by benzaldehyde dehydrogenase (NAD): MCHK_10760, MCHK_8197.

[Further reactions]
3-Hydroxybenzaldehyde => 3-Hydroxybenzoate. 3-Hydroxybenzaldehyde + NAD+ + H2O <=> 3-Hydroxybenzoate + NADH + H+ (R07667, EC 1.2.1.28). Catalysed by benzaldehyde dehydrogenase (NAD): MCHK_10760, MCHK_8197.
4-Hydroxybenzaldehyde => 4-Hydroxybenzoate. 4-Hydroxybenzaldehyde + NAD+ + H2O <=> 4-Hydroxybenzoate + NADH + H+ (R01293, EC 1.2.1.28). Catalysed by benzaldehyde dehydrogenase (NAD): MCHK_10760, MCHK_8197.
